A KEGG organism pathway
Organism: Elizabethkingia meningoseptica (Prokaryotes > Bacteria > Bacteroidota > Elizabethkingia)
Genes are placed on KEGG's reference pathway by orthology. The organism may not use every step.

Genes
- BBD33_04025: endonuclease III [K10773; EC 3.2.2.-, 4.2.99.18]
- BBD33_07430: uracil-DNA glycosylase [K03648; EC 3.2.2.27]
- BBD33_14630: A/G-specific adenine glycosylase [K03575; EC 3.2.2.31]
- BBD33_12135: 3-methyladenine DNA glycosylase [K01247; EC 3.2.2.21]
- BBD33_10900: DNA-3-methyladenine glycosylase [K01246; EC 3.2.2.20]
- BBD33_00180: exodeoxyribonuclease III [K01142; EC 3.1.11.2]
- BBD33_14125: DNA polymerase I [K02335; EC 2.7.7.7]
- BBD33_05355: single-stranded-DNA-specific exonuclease RecJ [K07462; EC 3.1.-.-]
- BBD33_15400: DNA ligase (NAD(+)) LigA [K01972; EC 6.5.1.2]

This pathway is Base excision repair - Elizabethkingia meningoseptica.
KEGG pathway emg03410
Class: Genetic Information Processing > Replication and repair
